A KEGG organism pathway
Organism: Mustela lutreola (European mink) (Eukaryotes > Animals > Mammals > Carnivora)
Genes are placed on KEGG's reference pathway by orthology. The organism may not use every step.

Genes
* DNTT (131828606): DNA nucleotidylexotransferase [K00977; EC 2.7.7.31]
* CD38 (131825764): ADP-ribosyl cyclase/cyclic ADP-ribose hydrolase 1 isoform X1 [K01242; EC 3.2.2.6, 2.4.99.20]
* MME (131824962): neprilysin [K01389; EC 3.4.24.11]
* TNF (131834372): tumor necrosis factor isoform X1 [K03156]
* CD55 (131815333): complement decay-accelerating factor isoform X1 [K04006]
* CD59 (131811157): CD59 glycoprotein [K04008]
* CR1 (131814397): complement receptor type 1 isoform X1 [K04011]
* CR2 (131814396): complement receptor type 2 [K04012]
* IL1A (131840430): interleukin-1 alpha [K04383]
* IL1R1 (131808468): interleukin-1 receptor type 1 isoform X1 [K04386]
* IL1R2 (131807723): interleukin 1 receptor type II [K04387]
* CD14 (131832147): monocyte differentiation antigen CD14 [K04391]
* IL1B (131840429): interleukin-1 beta [K04519]
* 131831140: interleukin-3-like [K04736]
* IL3RA (131821315): interleukin-3 receptor subunit alpha isoform X1 [K04737]
* IL6R (131814287): interleukin-6 receptor subunit alpha isoform X1 [K05055]
* IL11RA (131812355): interleukin 11 receptor alpha [K05056]
* CSF3R (131808970): granulocyte colony-stimulating factor receptor isoform X1 [K05061]
* 131821160: granulocyte-macrophage colony-stimulating factor receptor alpha [K05066]
* CSF2RA (131821161): granulocyte-macrophage colony-stimulating factor receptor alpha [K05066]
* IL5RA (131824153): interleukin 5 receptor alpha [K05067]
* IL2RA (131838068): interleukin-2 receptor subunit alpha isoform X1 [K05068]
* IL4R (131819330): interleukin-4 receptor subunit alpha isoform X1 [K05071]
* IL7R (131831653): interleukin-7 receptor subunit alpha isoform X1 [K05072]
* IL9R (131819806): interleukin 9 receptor [K05073]
* EPOR (131823558): erythropoietin receptor [K05079]
* CSF1R (131831759): macrophage colony-stimulating factor 1 receptor [K05090; EC 2.7.10.1]
* KIT (131824017): mast/stem cell growth factor receptor Kit isoform X1 [K05091; EC 2.7.10.1]
* FLT3 (131813814): receptor-type tyrosine-protein kinase FLT3 isoform X1 [K05092; EC 2.7.10.1]
* IL6 (131829493): interleukin-6 [K05405]
* IL11 (131818957): interleukin-11 isoform X1 [K05417]
* CSF3 (131816081): granulocyte colony-stimulating factor [K05423]
* CSF2 (131832013): granulocyte-macrophage colony-stimulating factor [K05427]
* IL5 (131832021): interleukin-5 [K05428]
* IL4 (131831369): interleukin-4 [K05430]
* IL7 (131826682): interleukin-7 [K05431]
* EPO (131819528): LOW QUALITY PROTEIN: erythropoietin [K05437]
* CSF1 (131809395): macrophage colony-stimulating factor 1 isoform X1 [K05453]
* FLT3LG (131818936): fms-related tyrosine kinase 3 ligand isoform X1 [K05454]
* KITLG (131839236): kit ligand isoform X1 [K05461]
* CD44 (131811267): CD44 antigen isoform X1 [K06256]
* CD36 (131829307): platelet glycoprotein 4 [K06259]
* GP5 (131825571): LOW QUALITY PROTEIN: platelet glycoprotein V [K06260]
* GP1BA (131816008): platelet glycoprotein Ib alpha chain [K06261]
* GP1BB (131811402): platelet glycoprotein Ib beta chain [K06262]
* GP9 (131825802): platelet glycoprotein IX [K06263]
* 131814505: T-cell surface glycoprotein CD1 [K06448]
* 131814603: T-cell surface glycoprotein CD1 [K06448]
* 131814685: T-cell surface glycoprotein CD1 [K06448]
* 131814879: T-cell surface glycoprotein CD1 [K06448]
* 131814955: T-cell surface glycoprotein CD1 [K06448]
* 131814987: T-cell surface glycoprotein CD1 [K06448]
* 131814994: T-cell surface glycoprotein CD1 [K06448]
* 131815006: T-cell surface glycoprotein CD1 [K06448]
* 131815021: T-cell surface glycoprotein CD1 [K06448]
* 131815038: T-cell surface glycoprotein CD1 [K06448]
* CD2 (131809548): T-cell surface antigen CD2 [K06449]
* 131836621: T-cell surface glycoprotein CD3 delta chain [K06450]
* 131836598: T-cell surface glycoprotein CD3 epsilon chain isoform X1 [K06451]
* 131836608: T-cell surface glycoprotein CD3 gamma chain [K06452]
* CD4 (131838466): T-cell surface glycoprotein CD4 isoform X1 [K06454]
* CD5 (131813450): T-cell surface glycoprotein CD5 [K06455]
* CD7 (131816684): T-cell surface glycoprotein CD7 [K06457]
* CD8A (131840414): T-cell surface glycoprotein CD8 alpha chain [K06458]
* CD8B (131840415): T-cell surface glycoprotein CD8 beta chain [K06459]
* CD9 (131838430): CD9 antigen [K06460]
* ITGAM (131819539): integrin alpha-M isoform X1 [K06461]
* CD19 (131819711): B-lymphocyte antigen CD19 isoform X1 [K06465]
* MS4A1 (131813244): B-lymphocyte antigen CD20 [K06466]
* CD22 (131817932): CD22 antigen [K06467]
* FCER2 (131823438): low affinity immunoglobulin epsilon Fc receptor [K06468]
* CD34 (131814537): CD34 antigen [K06474]
* CD37 (131817870): leukocyte antigen CD37 isoform X1 [K06475]
* ITGA2B (131816536): integrin alpha-IIb isoform X1 [K06476]
* ITGA1 (131831728): integrin alpha-1 isoform X1 [K06480]
* ITGA2 (131831727): integrin alpha-2 [K06481]
* ITGA3 (131816419): integrin alpha-3 isoform X1 [K06482]
* ITGA4 (131827022): integrin alpha-4 isoform X1 [K06483]
* ITGA5 (131838659): integrin alpha-5 isoform X1 [K06484]
* ITGA6 (131827091): integrin alpha-6 isoform X1 [K06485]
* ITGB3 (131816001): integrin beta-3 [K06493]
* FCGR1A (131809831): high affinity immunoglobulin gamma Fc receptor I [K06498]
* TFRC (131824666): transferrin receptor protein 1 isoform X1 [K06503]
* 131832964: glycophorin A [K06575]
* 131830546: LOW QUALITY PROTEIN: SLA class II histocompatibility antigen, DQ haplotype D alpha chain-like [K06752]
* 131833234: LOW QUALITY PROTEIN: HLA class II histocompatibility antigen, DP alpha 1 chain [K06752]
* 131834264: HLA class II histocompatibility antigen, DP beta 1 chain-like [K06752]
* 131834265: HLA class II histocompatibility antigen, DO alpha chain isoform X1 [K06752]
* 131834269: HLA class II histocompatibility antigen, DM alpha chain isoform X1 [K06752]
* 131834270: HLA class II histocompatibility antigen, DM beta chain isoform X1 [K06752]
* 131834274: HLA class II histocompatibility antigen, DO beta chain [K06752]
* 131834279: HLA class II histocompatibility antigen, DQ beta 2 chain-like isoform X1 [K06752]
* 131834280: HLA class II histocompatibility antigen, DQ beta 1 chain-like isoform X1 [K06752]
* 131834281: HLA class II histocompatibility antigen, DQ alpha 2 chain-like [K06752]
* 131834282: SLA class II histocompatibility antigen, DQ haplotype D alpha chain-like [K06752]
* 131834285: DLA class II histocompatibility antigen, DR-1 beta chain-like isoform X1 [K06752]
* 131834286: HLA class II histocompatibility antigen, DR alpha chain [K06752]
* 131834287: LOW QUALITY PROTEIN: HLA class II histocompatibility antigen, DR alpha chain [K06752]
* THPO (131824784): thrombopoietin isoform X1 [K06854]
* ANPEP (131835601): aminopeptidase N isoform X1 [K11140; EC 3.4.11.2]

This pathway is Hematopoietic cell lineage - Mustela lutreola (European mink).
KEGG pathway mlk04640
Class: Organismal Systems > Immune system

Blood-cell development progresses from a hematopoietic stem cell (HSC), which can undergo either self-renewal or differentiation into a multilineage committed progenitor cell: a common lymphoid progenitor (CLP) or a common myeloid progenitor (CMP). A CLP gives rise to the lymphoid lineage of white blood cells or leukocytes-the natural killer (NK) cells and the T and B lymphocytes. A CMP gives rise to the myeloid lineage, which comprises the rest of the leukocytes, the erythrocytes (red blood cells), and the megakaryocytes that produce platelets important in blood clotting. Cells undergoing these differentiation process express a stage- and lineage-specific set of surface markers. Therefore cellular stages are identified by the specific expression patterns of these genes.
